# Fluorobenzoate degradation - Kozakia baliensis
KEGG pathway kba00364
Organism: Kozakia baliensis (Prokaryotes > Bacteria > Alphaproteobacteria > Kozakia)
Derived from the reference map by orthology, which does not show that the pathway is active here.
Only part of this genome's gene assignments is listed here.
Class: Metabolism > Xenobiotics biodegradation and metabolism

Reactions
5-Fluoromuconolactone => 2-Maleylacetate. 5-Fluoromuconolactone + H2O <=> 2-Maleylacetate + Hydrofluoric acid (R08120, EC 3.1.1.45). Catalysed by carboxymethylenebutenolidase: A0U89_03795, A0U89_04325.
4-Fluoromuconolactone => 2-Maleylacetate. 4-Fluoromuconolactone + H2O <=> 2-Maleylacetate + Hydrofluoric acid (R08121, EC 3.1.1.45). Catalysed by carboxymethylenebutenolidase: A0U89_03795, A0U89_04325.
